TRNA-queuosine biosynthesis in Enterococcus columbae DSM 7374 = ATCC 51263

Class: tRNA modification. Proteins placed by automatic annotation (unreviewed entries).

Member: tRNA-guanosine(34) preQ1 transglycosylase (EC 2.4.2.29). Genes: tgt (I568_01499, S0KDB3)
  7-aminomethyl-7-carbaguanine + guanosine(34) in tRNA = 7-aminomethyl-7-carbaguanosine(34) in tRNA + guanine [RHEA:24104]
Member: S-adenosylmethionine:tRNA ribosyltransferase-isomerase (EC 2.4.99.17). Genes: queA (I568_02033, S0K7J3)
  7-aminomethyl-7-carbaguanosine(34) in tRNA + S-adenosyl-L-methionine = epoxyqueuosine(34) in tRNA + adenine + L-methionine + 2 H(+) [RHEA:32155]
Member: epoxyqueuosine reductase (EC 1.17.99.6). Genes: queH (I568_00711, S0L0A0)
  epoxyqueuosine(34) in tRNA + AH2 = queuosine(34) in tRNA + A + H2O [RHEA:32159]
